Protein export - Kribbella qitaiheensis
KEGG pathway kqi03060
Organism: Kribbella qitaiheensis (Prokaryotes > Bacteria > Actinomycetota > Kribbella)
Derived from the reference map by orthology, which does not show that the pathway is active here.
Class: Genetic Information Processing > Folding, sorting and degradation

The protein export is the active transport of proteins from the cytoplasm to the exterior of the cell, or to the periplasmic compartment in Gram-negative bacteria. The sec dependent pathway is the general protein export system that transports newly synthesized proteins into or across the cell membrane. The translocation channel is formed from a conserved trimeric membrane protein complex, called the Sec61/SecY complex. The twin-arginine translocation (Tat) pathway is another protein transport system that transports folded proteins in bacteria, archaea, and chloroplasts. Many Tat systems comprise three functionally different membrane proteins, TatA, TatB, and TatC, but TatA and TatE seem to have overlapping functions, with TatA having by far the more important role.

## Genes
  secY (F1D05_15205): preprotein translocase subunit SecY [K03076]
  secE (F1D05_15530): preprotein translocase subunit SecE [K03073]
  secG (F1D05_03325): preprotein translocase subunit SecG [K03075]
  secD (F1D05_00395): protein translocase subunit SecD [K03072]
  secF (F1D05_00400): protein translocase subunit SecF [K03074]
  yajC (F1D05_00390): preprotein translocase subunit YajC [K03210]
  F1D05_04820: YidC/Oxa1 family membrane protein insertase [K03217]
  yidC (F1D05_20585): membrane protein insertase YidC [K03217]
  secA (F1D05_27660): preprotein translocase subunit SecA [K03070; EC 7.4.2.8]
  ffs (F1D05_22690): signal recognition particle sRNA small type [K01983]
  ftsY (F1D05_06300): signal recognition particle-docking protein FtsY [K03110]
  F1D05_34560: AAA family ATPase [K01551; EC 7.3.2.7, 7.3.-.-]
  F1D05_07995: Sec-independent protein translocase TatA [K03116]
  tatA (F1D05_27345): twin-arginine translocase TatA/TatE family subunit [K03116]
  F1D05_30090: Sec-independent protein translocase TatA [K03116]
  tatB (F1D05_11585): twin-arginine translocase subunit TatB [K03117]
  tatB (F1D05_30100): twin-arginine translocase subunit TatB [K03117]
  tatC (F1D05_07990): twin-arginine translocase subunit TatC [K03118]
  tatC (F1D05_30095): twin-arginine translocase subunit TatC [K03118]
  lepB (F1D05_06085): signal peptidase I [K03100; EC 3.4.21.89]
  lspA (F1D05_34985): signal peptidase II [K03101; EC 3.4.23.36]
